Glycosphingolipid biosynthesis - ganglio series - Metarhizium acridum
KEGG pathway maw00604
Organism: Metarhizium acridum (Eukaryotes > Fungi > Ascomycetes > Sordariomycetes)
The steps and any description are KEGG's general ones. This genome's genes are matched to them by orthology.
Class: Metabolism > Glycan biosynthesis and metabolism

Reactions:
  GM2 => GM3. GM2 + H2O <=> GM3 + N-Acetyl-D-galactosamine (R06004, EC 3.2.1.52). Catalysed by hexosaminidase: HEX1_1 (19250593).

Other genes on the map:
  J3458_009272 (19245262): MFS transporter, PAT family, solute carrier family 33 (acetyl-CoA transportor), member 1 [K03372; EC 2.3.1.-]
